One subsystem of EMBL GEMs Vibrio aerogenes CECT 7868, a genome-scale metabolic model of Vibrio aerogenes CECT 7868: 11 reactions and 25 genes.
The model file names no subsystems; reactions are grouped by the subsystem or pathway that their identifiers have in BiGG, VMH, KEGG or MetaCyc, so a group may be only a fragment of its pathway.

1. Acetate kinase, EC 2.7.2.15
   Acetate + ATP <-> Acetyl phosphate + ADP  (cytosol)
   Genes: WP_073603108.1 or WP_073605567.1

2. Phosphotransacetylase, EC 2.3.1.8
   Acetyl-CoA + Phosphate <-> Acetyl phosphate + CoA  (cytosol)
   Genes: WP_073605568.1

3. Acetyl-CoA synthetase, EC 6.2.1.1
   Acetate + ATP + CoA -> Acetyl-CoA + AMP + Diphosphate  (cytosol)
   Genes: WP_073603646.1

4. Acetaldehyde dehydrogenase (acetylating), EC 1.2.1.10
   Acetaldehyde + CoA + NAD+ <-> Acetyl-CoA + H+ + NADH  (cytosol)
   Genes: WP_073604590.1 or WP_073605754.1 or (WP_073603180.1 and WP_073606108.1)

5. Acetaldehyde dehydrogenase
   Acetyl-CoA + 2 H+ + 2 NADH -> CoA + Ethanol + 2 NAD+  (cytosol)
   Genes: WP_073605754.1

6. Alcohol dehydrogenase (ethanol), EC 1.1.1.71
   Ethanol + NAD+ <-> Acetaldehyde + H+ + NADH  (cytosol)
   Genes: WP_073603215.1 or WP_073603889.1 or WP_073603972.1 or WP_073604590.1 or WP_073605754.1 or WP_073605809.1

7. Alcohol dehydrogenase  reverse rxn  acetaldehyde   ethanol, EC 1.1.1.71
   Acetaldehyde + H+ + NADH -> Ethanol + NAD+  (cytosol)
   Genes: WP_073603972.1

8. D-lactate dehydrogenase, EC 1.1.1.28
   D-Lactate + NAD+ <-> H+ + NADH + Pyruvate  (cytosol)
   Genes: WP_084193163.1

9. Pyruvate formate lyase, EC 2.3.1.54
   CoA + Pyruvate -> Acetyl-CoA + Formate  (cytosol)
   Genes: WP_073602571.1 or WP_073602777.1 or (WP_073602571.1 and WP_073602775.1) or (WP_073602775.1 and WP_073602777.1) or (WP_084193281.1 and WP_084193282.1) or (WP_073602571.1 and WP_073602775.1 and WP_073602777.1)

10. Pyruvate flavodoxin oxidoreductase, EC 1.2.7.-, 1.2.7.1
   CoA + H+ + Pyruvate + Flavodoxin (oxidized) - obsolete -> Acetyl-CoA + CO2 + Flavodoxin (reduced) - obsolete  (cytosol)
   Genes: (WP_073602969.1 and WP_073605652.1) or (WP_073603592.1 and WP_073605652.1)

11. Oxaloacetate decarboxylase, EC 4.1.1.3
   H+ + Oxaloacetate -> CO2 + Pyruvate  (cytosol)
   Genes: WP_073605627.1 or (WP_073604612.1 and WP_073604613.1 and WP_073604614.1)

Genes: WP_073604590.1, WP_073605754.1, WP_073603180.1, WP_073606108.1, WP_073603108.1, WP_073605567.1, WP_073603646.1, WP_073603972.1, WP_073603215.1, WP_073603889.1, WP_073605809.1, WP_084193163.1, WP_073605627.1, WP_073604612.1, WP_073604613.1, WP_073604614.1, WP_073602571.1, WP_073602777.1, WP_073602775.1, WP_084193281.1, WP_084193282.1, WP_073602969.1, WP_073605652.1, WP_073603592.1, WP_073605568.1

Subsystem: Pyruvate metabolism